Vibrio_splendidus_S43_bc38__testmultiplegenomes_RAST_fbamodel_SEED_model (TheMEMOLab/SalmonMicrobialGenomeAtlas_SMGA): Reactions with no subsystem (part 2 of 3)
Organism: Vibrio splendidus
335 reactions and 268 genes.

- Glycerol-3-phosphate + fa3coa → CoA + 1-isopentadecanoyl-sn-glycerol 3-phosphate in the cytosol_0. isopentadecanoyl-glycerol-3-phosphate O-acyltransferase (EC 2.3.1.15), encoded by Vibrio_splendidus_S43_bc38__testmultiplegenomes.RAST.CDS.107.
- H2O + 1-octadecanoyl-sn-glycerol 3-phosphate ⇌ H+ + Glycerol-3-phosphate + ocdca in the cytosol_0. Lysophospholipase L1 (2-acylglycerophosphotidate, n-C18:0) (periplasm) (EC 3.1.1.5), encoded by (Vibrio_splendidus_S43_bc38__testmultiplegenomes.RAST.CDS.3894 or Vibrio_splendidus_S43_bc38__testmultiplegenomes.RAST.CDS.1848) or Vibrio_splendidus_S43_bc38__testmultiplegenomes.RAST.CDS.82.
- Glycerol-3-phosphate + CDP-1,2-diisohexadecanoylglycerol ⇌ CMP + Diisohexadecanoylphosphatidylglycerophosphate in the cytosol_0. isohexadecanoyl-CDPdiacylglycerol:sn-glycerol-3-phosphate 3-phosphatidyltransferase (EC 2.7.8.5), encoded by Vibrio_splendidus_S43_bc38__testmultiplegenomes.RAST.CDS.1219.
- H2O + Diisohexadecanoylphosphatidylglycerophosphate → Phosphate + H+ + Diisohexadecanoylphosphatidylglycerol in the cytosol_0. isohexadecanoyl-Phosphatidylglycerophosphate phosphohydrolase (EC 3.1.3.27), encoded by Vibrio_splendidus_S43_bc38__testmultiplegenomes.RAST.CDS.667 or Vibrio_splendidus_S43_bc38__testmultiplegenomes.RAST.CDS.3988.
- H2O + 2-hexadec-9-enoyl-sn-glycerol 3-phosphate ⇌ 2 H+ + Glycerol-3-phosphate + hexadecenoate in the cytosol_0. Lysophospholipase L2 (2-acylglycerophosphotidate, n-C16:1) (EC 3.1.1.5), encoded by (Vibrio_splendidus_S43_bc38__testmultiplegenomes.RAST.CDS.3894 or Vibrio_splendidus_S43_bc38__testmultiplegenomes.RAST.CDS.1848) or Vibrio_splendidus_S43_bc38__testmultiplegenomes.RAST.CDS.82.
- Glycerol-3-phosphate + CDP-1,2-dioctadecanoylglycerol ⇌ CMP + Phosphatidylglycerophosphate dioctadecanoyl in the cytosol_0. Phosphatidylglycerol synthase (n-C18:0) (EC 2.7.8.5), encoded by Vibrio_splendidus_S43_bc38__testmultiplegenomes.RAST.CDS.1219.
- H2O + Phosphatidylglycerophosphate dioctadecanoyl → Phosphate + H+ + Phosphatidylglycerol dioctadecanoyl in the cytosol_0. phosphatidylglycerol phosphate phosphatase (n-C18:0) (EC 3.1.3.27), encoded by Vibrio_splendidus_S43_bc38__testmultiplegenomes.RAST.CDS.667 or Vibrio_splendidus_S43_bc38__testmultiplegenomes.RAST.CDS.3988.
- 2 Phosphatidylglycerol dioctadecanoyl → Glycerol + Stearoylcardiolipin (B. subtilis) in the cytosol_0. stearoyl-cardiolipin synthase, encoded by unknown gene.
- Glycerol-3-phosphate + Myristoyl-ACP → ACP + 1-tetradecanoyl-sn-glycerol 3-phosphate in the cytosol_0. glycerol-3-phosphate acyltransferase (C14:0) (EC 2.3.1.15), encoded by Vibrio_splendidus_S43_bc38__testmultiplegenomes.RAST.CDS.107.
- H+ + Myristoyl-ACP + 1-tetradecanoyl-sn-glycerol 3-phosphate → ACP + 1,2-ditetradecanoyl-sn-glycerol 3-phosphate in the cytosol_0. 1-tetradecanoyl-sn-glycerol 3-phosphate O-acyltransferase (n-C14:0) (EC 2.3.1.51), encoded by Vibrio_splendidus_S43_bc38__testmultiplegenomes.RAST.CDS.2623 or Vibrio_splendidus_S43_bc38__testmultiplegenomes.RAST.CDS.354.
- CTP + 1,2-ditetradecanoyl-sn-glycerol 3-phosphate → PPi + H+ + CDP-1,2-ditetradecanoylglycerol in the cytosol_0. CDP-diacylglycerol synthetase (n-C14:0) (EC 2.7.7.41), encoded by Vibrio_splendidus_S43_bc38__testmultiplegenomes.RAST.CDS.731.
- L-Serine + CDP-1,2-ditetradecanoylglycerol → CMP + 2 H+ + phosphatidylserine ditetradecanoyl in the cytosol_0. Phosphatidylserine syntase (n-C14:0) (EC 2.7.8.8), encoded by Vibrio_splendidus_S43_bc38__testmultiplegenomes.RAST.CDS.125.
- 2 H+ + phosphatidylserine ditetradecanoyl → CO2 + phosphatidylethanolamine ditetradecanoyl in the cytosol_0. Phosphatidylserine decarboxylase (n-C14:0) (EC 4.1.1.65), encoded by Vibrio_splendidus_S43_bc38__testmultiplegenomes.RAST.CDS.3005.
- Glycerol-3-phosphate + CDP-1,2-ditetradecanoylglycerol ⇌ CMP + Phosphatidylglycerophosphate ditetradecanoyl in the cytosol_0. Phosphatidylglycerol synthase (n-C14:0) (EC 2.7.8.5), encoded by Vibrio_splendidus_S43_bc38__testmultiplegenomes.RAST.CDS.1219.
- H2O + Phosphatidylglycerophosphate ditetradecanoyl → Phosphate + H+ + Phosphatidylglycerol ditetradecanoyl in the cytosol_0. phosphatidylglycerol phosphate phosphatase (n-C14:0) (EC 3.1.3.27), encoded by Vibrio_splendidus_S43_bc38__testmultiplegenomes.RAST.CDS.667 or Vibrio_splendidus_S43_bc38__testmultiplegenomes.RAST.CDS.3988.
- H2O + 1-tetradecanoyl-sn-glycerol 3-phosphate ⇌ H+ + Glycerol-3-phosphate + Myristic acid in the cytosol_0. Lysophospholipase L1 (2-acylglycerophosphotidate, n-C14:0) (periplasm) (EC 3.1.1.5), encoded by (Vibrio_splendidus_S43_bc38__testmultiplegenomes.RAST.CDS.3894 or Vibrio_splendidus_S43_bc38__testmultiplegenomes.RAST.CDS.1848) or Vibrio_splendidus_S43_bc38__testmultiplegenomes.RAST.CDS.82.
- Glycerol-3-phosphate + fa1coa → CoA + 1-isotetradecanoyl-sn-glycerol 3-phosphate in the cytosol_0. isotetradecanoyl-glycerol-3-phosphate O-acyltransferase (EC 2.3.1.15), encoded by Vibrio_splendidus_S43_bc38__testmultiplegenomes.RAST.CDS.107.
- Glycerol-3-phosphate + Myristoyl-CoA → CoA + 1-tetradecanoyl-sn-glycerol 3-phosphate in the cytosol_0. myristoyl-glycerol-3-phosphate O-acyltransferase (EC 2.3.1.15), encoded by Vibrio_splendidus_S43_bc38__testmultiplegenomes.RAST.CDS.107.
- 2 H+ + Glycerol-3-phosphate + Octadecenoyl-ACP → ACP + 1-octadec-11-enoyl-sn-glycerol 3-phosphate in the cytosol_0. glycerol-3-phosphate acyltransferase (C18:1) (EC 2.3.1.15), encoded by Vibrio_splendidus_S43_bc38__testmultiplegenomes.RAST.CDS.107.
- H+ + Octadecenoyl-ACP + 1-octadec-11-enoyl-sn-glycerol 3-phosphate → ACP + 1,2-dioctadec-11-enoyl-sn-glycerol 3-phosphate in the cytosol_0. 1-octadec-7-enoyl-sn-glycerol 3-phosphate O-acyltransferase (n-C18:1) (EC 2.3.1.51), encoded by Vibrio_splendidus_S43_bc38__testmultiplegenomes.RAST.CDS.2623 or Vibrio_splendidus_S43_bc38__testmultiplegenomes.RAST.CDS.354.
- ATP + 1,2-Diacyl-sn-glycerol dioctadec-11-enoyl ⇌ ADP + 1,2-dioctadec-11-enoyl-sn-glycerol 3-phosphate in the cytosol_0. diacylglycerol kinase (n-C18:1) (EC 2.7.1.107), encoded by Vibrio_splendidus_S43_bc38__testmultiplegenomes.RAST.CDS.108.
- CTP + 1,2-dioctadec-11-enoyl-sn-glycerol 3-phosphate → PPi + H+ + CDP-1,2-dioctadec-11-enoylglycerol in the cytosol_0. CDP-diacylglycerol synthetase (n-C18:1) (EC 2.7.7.41), encoded by Vibrio_splendidus_S43_bc38__testmultiplegenomes.RAST.CDS.731.
- L-Serine + CDP-1,2-dioctadec-11-enoylglycerol → CMP + 2 H+ + phosphatidylserine dioctadec-11-enoyl in the cytosol_0. Phosphatidylserine syntase (n-C18:1) (EC 2.7.8.8), encoded by Vibrio_splendidus_S43_bc38__testmultiplegenomes.RAST.CDS.125.
- 2 H+ + phosphatidylserine dioctadec-11-enoyl → CO2 + phosphatidylethanolamine dioctadec-11-enoyl in the cytosol_0. Phosphatidylserine decarboxylase (n-C18:1) (EC 4.1.1.65), encoded by Vibrio_splendidus_S43_bc38__testmultiplegenomes.RAST.CDS.3005.
- Glycerol-3-phosphate + CDP-1,2-ditetradec-7-enoylglycerol ⇌ CMP + Phosphatidylglycerophosphate ditetradec-7-enoyl in the cytosol_0. Phosphatidylglycerol synthase (n-C14:1) (EC 2.7.8.5), encoded by Vibrio_splendidus_S43_bc38__testmultiplegenomes.RAST.CDS.1219.
- H2O + Phosphatidylglycerophosphate ditetradec-7-enoyl → Phosphate + H+ + Phosphatidylglycerol ditetradec-7-enoyl in the cytosol_0. phosphatidylglycerol phosphate phosphatase (n-C14:1) (EC 3.1.3.27), encoded by Vibrio_splendidus_S43_bc38__testmultiplegenomes.RAST.CDS.667 or Vibrio_splendidus_S43_bc38__testmultiplegenomes.RAST.CDS.3988.
- H2O + 2-tetradecanoyl-sn-glycerol 3-phosphate ⇌ 2 H+ + Glycerol-3-phosphate + Myristic acid in the cytosol_0. Lysophospholipase L2 (2-acylglycerophosphotidate, n-C14:0) (EC 3.1.1.5), encoded by (Vibrio_splendidus_S43_bc38__testmultiplegenomes.RAST.CDS.1848 or Vibrio_splendidus_S43_bc38__testmultiplegenomes.RAST.CDS.3894) or Vibrio_splendidus_S43_bc38__testmultiplegenomes.RAST.CDS.82.
- H2O + Glycerophosphoserine ⇌ L-Serine + H+ + Glycerol-3-phosphate in the cytosol_0. Glycerophosphodiester phosphodiesterase (Glycerophosphoserine) (EC 3.1.4.46), encoded by Vibrio_splendidus_S43_bc38__testmultiplegenomes.RAST.CDS.4012 or Vibrio_splendidus_S43_bc38__testmultiplegenomes.RAST.CDS.3963.
- L-Serine + CDP-1,2-diisohexadecanoylglycerol → CMP + 2 H+ + Diisohexadecanoylphosphatidylserine in the cytosol_0. isohexadecanoyl-CDPdiacylglycerol-serine O-phosphatidyltransferase (EC 2.7.8.8), encoded by Vibrio_splendidus_S43_bc38__testmultiplegenomes.RAST.CDS.125.
- 2 H+ + Diisohexadecanoylphosphatidylserine → CO2 + Diisohexadecanoylphosphatidylethanolamine in the cytosol_0. isohexadecanoyl-phosphatidylserine decarboxylase (EC 4.1.1.65), encoded by Vibrio_splendidus_S43_bc38__testmultiplegenomes.RAST.CDS.3005.
- L-Serine + CDP-1,2-diisotetradecanoylglycerol → CMP + 2 H+ + Diisotetradecanoylphosphatidylserine in the cytosol_0. isotetradecanoyl-CDPdiacylglycerol-serine O-phosphatidyltransferase (EC 2.7.8.8), encoded by Vibrio_splendidus_S43_bc38__testmultiplegenomes.RAST.CDS.125.
- 2 H+ + Diisotetradecanoylphosphatidylserine → CO2 + Diisotetradecanoylphosphatidylethanolamine in the cytosol_0. isotetradecanoyl-phosphatidylserine decarboxylase (EC 4.1.1.65), encoded by Vibrio_splendidus_S43_bc38__testmultiplegenomes.RAST.CDS.3005.
- L-Serine + Homocysteine ⇌ H2O + Cystathionine in the cytosol_0. L-Serine hydro-lyase (adding homocysteine) (EC 4.2.1.22), encoded by Vibrio_splendidus_S43_bc38__testmultiplegenomes.RAST.CDS.4759.
- H2O + Cystathionine → NH3 + Pyruvate + Homocysteine in the cytosol_0. Cystathionine L-homocysteine-lyase (deaminating) (EC 4.4.1.8), encoded by Vibrio_splendidus_S43_bc38__testmultiplegenomes.RAST.CDS.2111.
- L-Serine + CDP-1,2-dihexadec-9-enoylglycerol → CMP + 2 H+ + phosphatidylserine dihexadec-9-enoyl in the cytosol_0. Phosphatidylserine syntase (n-C16:1) (EC 2.7.8.8), encoded by Vibrio_splendidus_S43_bc38__testmultiplegenomes.RAST.CDS.125.
- 2 H+ + phosphatidylserine dihexadec-9-enoyl → CO2 + phosphatidylethanolamine dihexadec-9enoyl in the cytosol_0. Phosphatidylserine decarboxylase (n-C16:1) (EC 4.1.1.65), encoded by Vibrio_splendidus_S43_bc38__testmultiplegenomes.RAST.CDS.3005.
- L-Serine + CDP-1,2-dianteisopentadecanoylglycerol → CMP + 2 H+ + Dianteisopentadecanoylphosphatidylserine in the cytosol_0. anteisopentadecanoyl-CDPdiacylglycerol-serine O-phosphatidyltransferase (EC 2.7.8.8), encoded by Vibrio_splendidus_S43_bc38__testmultiplegenomes.RAST.CDS.125.
- 2 H+ + Dianteisopentadecanoylphosphatidylserine → CO2 + Dianteisopentadecanoylphosphatidylethanolamine in the cytosol_0. anteisopentadecanoyl-phosphatidylserine decarboxylase (EC 4.1.1.65), encoded by Vibrio_splendidus_S43_bc38__testmultiplegenomes.RAST.CDS.3005.
- L-Serine + CDP-1,2-dianteisoheptadecanoylglycerol → CMP + 2 H+ + Dianteisoheptadecanoylphosphatidylserine in the cytosol_0. anteisoheptadecanoyl-CDPdiacylglycerol-serine O-phosphatidyltransferase (EC 2.7.8.8), encoded by Vibrio_splendidus_S43_bc38__testmultiplegenomes.RAST.CDS.125.
- 2 H+ + Dianteisoheptadecanoylphosphatidylserine → CO2 + Dianteisoheptadecanoylphosphatidylethanolamine in the cytosol_0. anteisoheptadecanoyl-phosphatidylserine decarboxylase (EC 4.1.1.65), encoded by Vibrio_splendidus_S43_bc38__testmultiplegenomes.RAST.CDS.3005.
- L-Serine + CDP-1,2-dioctadecanoylglycerol → CMP + 2 H+ + phosphatidylserine dioctadecanoyl in the cytosol_0. Phosphatidylserine syntase (n-C18:0) (EC 2.7.8.8), encoded by Vibrio_splendidus_S43_bc38__testmultiplegenomes.RAST.CDS.125.
- 2 H+ + phosphatidylserine dioctadecanoyl → CO2 + phosphatidylethanolamine dioctadecanoyl in the cytosol_0. Phosphatidylserine decarboxylase (n-C18:0) (EC 4.1.1.65), encoded by Vibrio_splendidus_S43_bc38__testmultiplegenomes.RAST.CDS.3005.
- L-Serine + CDP-1,2-didodecanoylglycerol → CMP + 2 H+ + phosphatidylserine didodecanoyl in the cytosol_0. Phosphatidylserine syntase (n-C12:0) (EC 2.7.8.8), encoded by Vibrio_splendidus_S43_bc38__testmultiplegenomes.RAST.CDS.125.
- 2 H+ + phosphatidylserine didodecanoyl → CO2 + phosphatidylethanolamine didodecanoyl in the cytosol_0. Phosphatidylserine decarboxylase (n-C12:0) (EC 4.1.1.65), encoded by Vibrio_splendidus_S43_bc38__testmultiplegenomes.RAST.CDS.3005.
- L-Serine + CDP-1,2-diisopentadecanoylglycerol → CMP + 2 H+ + Diisopentadecanoylphosphatidylserine in the cytosol_0. isopentadecanoyl-CDPdiacylglycerol-serine O-phosphatidyltransferase (EC 2.7.8.8), encoded by Vibrio_splendidus_S43_bc38__testmultiplegenomes.RAST.CDS.125.
- 2 H+ + Diisopentadecanoylphosphatidylserine → CO2 + Diisopentadecanoylphosphatidylethanolamine in the cytosol_0. isopentadecanoyl-phosphatidylserine decarboxylase (EC 4.1.1.65), encoded by Vibrio_splendidus_S43_bc38__testmultiplegenomes.RAST.CDS.3005.
- L-Serine + CDP-1,2-diisoheptadecanoylglycerol → CMP + 2 H+ + Diisoheptadecanoylphosphatidylserine in the cytosol_0. isoheptadecanoyl-CDPdiacylglycerol-serine O-phosphatidyltransferase (EC 2.7.8.8), encoded by Vibrio_splendidus_S43_bc38__testmultiplegenomes.RAST.CDS.125.
- 2 H+ + Diisoheptadecanoylphosphatidylserine → CO2 + Diisoheptadecanoylphosphatidylethanolamine in the cytosol_0. isoheptadecanoyl-phosphatidylserine decarboxylase (EC 4.1.1.65), encoded by Vibrio_splendidus_S43_bc38__testmultiplegenomes.RAST.CDS.3005.
- L-Serine + CDP-1,2-ditetradec-7-enoylglycerol → CMP + 2 H+ + phosphatidylserine ditetradec-7-enoyl in the cytosol_0. Phosphatidylserine syntase (n-C14:1) (EC 2.7.8.8), encoded by Vibrio_splendidus_S43_bc38__testmultiplegenomes.RAST.CDS.125.
- 2 H+ + phosphatidylserine ditetradec-7-enoyl → CO2 + phosphatidylethanolamine ditetradec-7-enoyl in the cytosol_0. Phosphatidylserine decarboxylase (n-C14:1) (EC 4.1.1.65), encoded by Vibrio_splendidus_S43_bc38__testmultiplegenomes.RAST.CDS.3005.
- L-Serine + CDP-1,2-dihexadecanoylglycerol → CMP + 2 H+ + phosphatidylserine dihexadecanoyl in the cytosol_0. Phosphatidylserine syntase (n-C16:0) (EC 2.7.8.8), encoded by Vibrio_splendidus_S43_bc38__testmultiplegenomes.RAST.CDS.125.
- 2 H+ + phosphatidylserine dihexadecanoyl → CO2 + phosphatidylethanolamine dihexadecanoyl in the cytosol_0. Phosphatidylserine decarboxylase (n-C16:0) (EC 4.1.1.65), encoded by Vibrio_splendidus_S43_bc38__testmultiplegenomes.RAST.CDS.3005.
- Glycerol-3-phosphate + fa12coa → CoA + 1-anteisoheptadecanoyl-sn-glycerol 3-phosphate in the cytosol_0. anteisoheptadecanoyl-glycerol-3-phosphate O-acyltransferase (EC 2.3.1.15), encoded by Vibrio_splendidus_S43_bc38__testmultiplegenomes.RAST.CDS.107.
- H+ + Glycerol-3-phosphate + Palmitoyl-CoA → CoA + 1-hexadecanoyl-sn-glycerol 3-phosphate in the cytosol_0. glycerol 3 phosphate acyl coa acyltransferase 16 0 (EC 2.3.1.15), encoded by Vibrio_splendidus_S43_bc38__testmultiplegenomes.RAST.CDS.107.
- Glycerol-3-phosphate + CDP-1,2-dianteisoheptadecanoylglycerol ⇌ CMP + Dianteisoheptadecanoylphosphatidylglycerophosphate in the cytosol_0. anteisoheptadecanoyl-CDPdiacylglycerol:sn-glycerol-3-phosphate 3-phosphatidyltransferase (EC 2.7.8.5), encoded by Vibrio_splendidus_S43_bc38__testmultiplegenomes.RAST.CDS.1219.
- H2O + Dianteisoheptadecanoylphosphatidylglycerophosphate → Phosphate + H+ + Dianteisoheptadecanoylphosphatidylglycerol in the cytosol_0. anteisoheptadecanoyl-Phosphatidylglycerophosphate phosphohydrolase (EC 3.1.3.27), encoded by Vibrio_splendidus_S43_bc38__testmultiplegenomes.RAST.CDS.667 or Vibrio_splendidus_S43_bc38__testmultiplegenomes.RAST.CDS.3988.
- Glycerol-3-phosphate + CDP-1,2-diisoheptadecanoylglycerol ⇌ CMP + Diisoheptadecanoylphosphatidylglycerophosphate in the cytosol_0. isoheptadecanoyl-CDPdiacylglycerol:sn-glycerol-3-phosphate 3-phosphatidyltransferase (EC 2.7.8.5), encoded by Vibrio_splendidus_S43_bc38__testmultiplegenomes.RAST.CDS.1219.
- H2O + Diisoheptadecanoylphosphatidylglycerophosphate → Phosphate + H+ + Diisoheptadecanoylphosphatidylglycerol in the cytosol_0. isoheptadecanoyl-Phosphatidylglycerophosphate phosphohydrolase (EC 3.1.3.27), encoded by Vibrio_splendidus_S43_bc38__testmultiplegenomes.RAST.CDS.667 or Vibrio_splendidus_S43_bc38__testmultiplegenomes.RAST.CDS.3988.
- H2O + 1-hexadec-9-enoyl-sn-glycerol 3-phosphate ⇌ 2 H+ + Glycerol-3-phosphate + hexadecenoate in the cytosol_0. Lysophospholipase L1 (2-acylglycerophosphotidate, n-C16:1) (periplasm) (EC 3.1.1.5), encoded by (Vibrio_splendidus_S43_bc38__testmultiplegenomes.RAST.CDS.3894 or Vibrio_splendidus_S43_bc38__testmultiplegenomes.RAST.CDS.1848) or Vibrio_splendidus_S43_bc38__testmultiplegenomes.RAST.CDS.82.
- Glycerol-3-phosphate + CDP-1,2-diisotetradecanoylglycerol ⇌ CMP + Diisotetradecanoylphosphatidylglycerophosphate in the cytosol_0. isotetradecanoyl-CDPdiacylglycerol:sn-glycerol-3-phosphate 3-phosphatidyltransferase (EC 2.7.8.5), encoded by Vibrio_splendidus_S43_bc38__testmultiplegenomes.RAST.CDS.1219.
- H2O + Diisotetradecanoylphosphatidylglycerophosphate → Phosphate + H+ + Diisotetradecanoylphosphatidylglycerol in the cytosol_0. isotetradecanoyl-Phosphatidylglycerophosphate phosphohydrolase (EC 3.1.3.27), encoded by Vibrio_splendidus_S43_bc38__testmultiplegenomes.RAST.CDS.667 or Vibrio_splendidus_S43_bc38__testmultiplegenomes.RAST.CDS.3988.
- Glycerol-3-phosphate + CDP-1,2-didodecanoylglycerol ⇌ CMP + Phosphatidylglycerophosphate didodecanoyl in the cytosol_0. Phosphatidylglycerol synthase (n-C12:0) (EC 2.7.8.5), encoded by Vibrio_splendidus_S43_bc38__testmultiplegenomes.RAST.CDS.1219.
- H2O + Phosphatidylglycerophosphate didodecanoyl → Phosphate + H+ + Phosphatidylglycerol didodecanoyl in the cytosol_0. phosphatidylglycerol phosphate phosphatase (n-C14:0) (EC 3.1.3.27), encoded by Vibrio_splendidus_S43_bc38__testmultiplegenomes.RAST.CDS.667 or Vibrio_splendidus_S43_bc38__testmultiplegenomes.RAST.CDS.3988.
- Glycerol-3-phosphate + CDP-1,2-dihexadec-9-enoylglycerol ⇌ CMP + Phosphatidylglycerophosphate dihexadec-9-enoyl in the cytosol_0. Phosphatidylglycerol synthase (n-C16:1) (EC 2.7.8.5), encoded by Vibrio_splendidus_S43_bc38__testmultiplegenomes.RAST.CDS.1219.
- H2O + Phosphatidylglycerophosphate dihexadec-9-enoyl → Phosphate + H+ + Phosphatidylglycerol dihexadec-9-enoyl in the cytosol_0. phosphatidylglycerol phosphate phosphatase (n-C16:1) (EC 3.1.3.27), encoded by Vibrio_splendidus_S43_bc38__testmultiplegenomes.RAST.CDS.667 or Vibrio_splendidus_S43_bc38__testmultiplegenomes.RAST.CDS.3988.
- H2O + 1-Acyl-sn-glycero-3-phosphoglycerol hexadec-9-enoyl ⇌ H+ + Glycerophosphoglycerol + hexadecenoate in the cytosol_0. Lysophospholipase L1 (2-acylglycerophosphoglycerol, n-C16:1) (periplasm) (EC 3.1.1.5), encoded by (Vibrio_splendidus_S43_bc38__testmultiplegenomes.RAST.CDS.1848 or Vibrio_splendidus_S43_bc38__testmultiplegenomes.RAST.CDS.3894) or Vibrio_splendidus_S43_bc38__testmultiplegenomes.RAST.CDS.82.
- H2O + Glycerophosphoglycerol → H+ + Glycerol-3-phosphate + Glycerol in the cytosol_0. Glycerophosphodiester phosphodiesterase (Glycerophosphoglycerol) (EC 3.1.4.46), encoded by Vibrio_splendidus_S43_bc38__testmultiplegenomes.RAST.CDS.3963 or Vibrio_splendidus_S43_bc38__testmultiplegenomes.RAST.CDS.4012.
- H2O + 2-Acyl-sn-glycero-3-phosphoglycerol dodecanoyl ⇌ H+ + ddca + Glycerophosphoglycerol in the cytosol_0. Lysophospholipase L2 (2-acylglycerophosphoglycerol, n-C12:0) (EC 3.1.1.5), encoded by (Vibrio_splendidus_S43_bc38__testmultiplegenomes.RAST.CDS.1848 or Vibrio_splendidus_S43_bc38__testmultiplegenomes.RAST.CDS.3894) or Vibrio_splendidus_S43_bc38__testmultiplegenomes.RAST.CDS.82.
- H2O + 1-Acyl-sn-glycero-3-phosphoethanolamine dodecanoyl ⇌ H+ + Glycerophosphoethanolamine + ddca in the cytosol_0. Lysophospholipase L1 (2-acylglycerophosphoethanolamine, n-C12:0) (periplasm) (EC 3.1.1.5), encoded by (Vibrio_splendidus_S43_bc38__testmultiplegenomes.RAST.CDS.1848 or Vibrio_splendidus_S43_bc38__testmultiplegenomes.RAST.CDS.3894) or Vibrio_splendidus_S43_bc38__testmultiplegenomes.RAST.CDS.82.
- H2O + 2-Acyl-sn-glycero-3-phosphoethanolamine octadec-11-enoyl ⇌ H+ + Glycerophosphoethanolamine + octadecenoate in the cytosol_0. Lysophospholipase L2 (2-acylglycerophosphoethanolamine, n-C18:1) (EC 3.1.1.5), encoded by (Vibrio_splendidus_S43_bc38__testmultiplegenomes.RAST.CDS.3894 or Vibrio_splendidus_S43_bc38__testmultiplegenomes.RAST.CDS.1848) or Vibrio_splendidus_S43_bc38__testmultiplegenomes.RAST.CDS.82.
- H2O + 2-Acyl-sn-glycero-3-phosphoethanolamine (n-C18:0) ⇌ H+ + Glycerophosphoethanolamine + ocdca in the cytosol_0. Lysophospholipase L2 (2-acylglycerophosphoethanolamine, n-C18:0) (EC 3.1.1.5), encoded by (Vibrio_splendidus_S43_bc38__testmultiplegenomes.RAST.CDS.1848 or Vibrio_splendidus_S43_bc38__testmultiplegenomes.RAST.CDS.3894) or Vibrio_splendidus_S43_bc38__testmultiplegenomes.RAST.CDS.82.
- H2O + 1-Acyl-sn-glycero-3-phosphoethanolamine tetradecanoyl ⇌ H+ + Glycerophosphoethanolamine + Myristic acid in the cytosol_0. Lysophospholipase L1 (2-acylglycerophosphoethanolamine, n-C14:0) (periplasm) (EC 3.1.1.5), encoded by (Vibrio_splendidus_S43_bc38__testmultiplegenomes.RAST.CDS.3894 or Vibrio_splendidus_S43_bc38__testmultiplegenomes.RAST.CDS.1848) or Vibrio_splendidus_S43_bc38__testmultiplegenomes.RAST.CDS.82.
- H2O + 1-Acyl-sn-glycero-3-phosphoethanolamine hexadecanoyl ⇌ H+ + Palmitate + Glycerophosphoethanolamine in the cytosol_0. Lysophospholipase L1 (2-acylglycerophosphoethanolamine, n-C16:0) (periplasm) (EC 3.1.1.5), encoded by (Vibrio_splendidus_S43_bc38__testmultiplegenomes.RAST.CDS.1848 or Vibrio_splendidus_S43_bc38__testmultiplegenomes.RAST.CDS.3894) or Vibrio_splendidus_S43_bc38__testmultiplegenomes.RAST.CDS.82.
- H2O + 1-Acyl-sn-glycero-3-phosphoglycerol hexadecanoyl ⇌ H+ + Palmitate + Glycerophosphoglycerol in the cytosol_0. Lysophospholipase L1 (2-acylglycerophosphoglycerol, n-C16:0) (periplasm) (EC 3.1.1.5), encoded by (Vibrio_splendidus_S43_bc38__testmultiplegenomes.RAST.CDS.1848 or Vibrio_splendidus_S43_bc38__testmultiplegenomes.RAST.CDS.3894) or Vibrio_splendidus_S43_bc38__testmultiplegenomes.RAST.CDS.82.
- H2O + 1-Acyl-sn-glycero-3-phosphoglycerol octadecanoyl ⇌ H+ + ocdca + Glycerophosphoglycerol in the cytosol_0. Lysophospholipase L1 (2-acylglycerophosphoglycerol, n-C18:0) (periplasm) (EC 3.1.1.5), encoded by (Vibrio_splendidus_S43_bc38__testmultiplegenomes.RAST.CDS.1848 or Vibrio_splendidus_S43_bc38__testmultiplegenomes.RAST.CDS.3894) or Vibrio_splendidus_S43_bc38__testmultiplegenomes.RAST.CDS.82.
- ATP + ocdca + 2-Acyl-sn-glycero-3-phosphoethanolamine (n-C18:0) → PPi + AMP + H+ + phosphatidylethanolamine dioctadecanoyl in the cytosol_0. 2-acyl-glycerophospho-ethanolamine acyltransferase (n-C18:0) (EC 2.3.1.40), encoded by Vibrio_splendidus_S43_bc38__testmultiplegenomes.RAST.CDS.2352.
- ATP + ocdca + 2-Acyl-sn-glycero-3-phosphoglycerol octadecanoyl → PPi + AMP + H+ + Phosphatidylglycerol dioctadecanoyl in the cytosol_0. 2-acyl-glycerophospho-glycerol acyltransferase (n-C18:0) (EC 2.3.1.40), encoded by Vibrio_splendidus_S43_bc38__testmultiplegenomes.RAST.CDS.2352.
- H2O + 1,2-dioctadecanoyl-sn-glycerol 3-phosphate ⇌ H+ + ocdca + 2-octadecanoyl-sn-glycerol 3-phosphate in the cytosol_0. Phospholipase A1 (phosphatidate, n-C18:0) (periplasm) (EC 3.1.1.32), encoded by Vibrio_splendidus_S43_bc38__testmultiplegenomes.RAST.CDS.4915.
- H2O + 2-Acyl-sn-glycero-3-phosphoglycerol octadecanoyl ⇌ H+ + ocdca + Glycerophosphoglycerol in the cytosol_0. Lysophospholipase L2 (2-acylglycerophosphoglycerol, n-C18:0) (EC 3.1.1.5), encoded by (Vibrio_splendidus_S43_bc38__testmultiplegenomes.RAST.CDS.1848 or Vibrio_splendidus_S43_bc38__testmultiplegenomes.RAST.CDS.3894) or Vibrio_splendidus_S43_bc38__testmultiplegenomes.RAST.CDS.82.
- H2O + 1-Acyl-sn-glycero-3-phosphoglycerol tetradec-7-enoyl ⇌ H+ + Glycerophosphoglycerol + tetradecenoate in the cytosol_0. Lysophospholipase L1 (2-acylglycerophosphoglycerol, n-C14:1) (periplasm) (EC 3.1.1.5), encoded by (Vibrio_splendidus_S43_bc38__testmultiplegenomes.RAST.CDS.1848 or Vibrio_splendidus_S43_bc38__testmultiplegenomes.RAST.CDS.3894) or Vibrio_splendidus_S43_bc38__testmultiplegenomes.RAST.CDS.82.
- H2O + 2-Acyl-sn-glycero-3-phosphoglycerol tetradecanoyl ⇌ H+ + Glycerophosphoglycerol + Myristic acid in the cytosol_0. Lysophospholipase L2 (2-acylglycerophosphoglycerol, n-C14:0) (EC 3.1.1.5), encoded by (Vibrio_splendidus_S43_bc38__testmultiplegenomes.RAST.CDS.3894 or Vibrio_splendidus_S43_bc38__testmultiplegenomes.RAST.CDS.1848) or Vibrio_splendidus_S43_bc38__testmultiplegenomes.RAST.CDS.82.
- H2O + 2-Acyl-sn-glycero-3-phosphoglycerol octadec-11-enoyl ⇌ H+ + Glycerophosphoglycerol + octadecenoate in the cytosol_0. Lysophospholipase L2 (2-acylglycerophosphoglycerol, n-C18:1) (EC 3.1.1.5), encoded by (Vibrio_splendidus_S43_bc38__testmultiplegenomes.RAST.CDS.3894 or Vibrio_splendidus_S43_bc38__testmultiplegenomes.RAST.CDS.1848) or Vibrio_splendidus_S43_bc38__testmultiplegenomes.RAST.CDS.82.
- H2O + 1-Acyl-sn-glycero-3-phosphoglycerol dodecanoyl ⇌ H+ + ddca + Glycerophosphoglycerol in the cytosol_0. Lysophospholipase L1 (2-acylglycerophosphoglycerol, n-C12:0) (periplasm) (EC 3.1.1.5), encoded by (Vibrio_splendidus_S43_bc38__testmultiplegenomes.RAST.CDS.1848 or Vibrio_splendidus_S43_bc38__testmultiplegenomes.RAST.CDS.3894) or Vibrio_splendidus_S43_bc38__testmultiplegenomes.RAST.CDS.82.
- H2O + 1-Acyl-sn-glycero-3-phosphoglycerol tetradecanoyl ⇌ H+ + Glycerophosphoglycerol + Myristic acid in the cytosol_0. Lysophospholipase L1 (2-acylglycerophosphoglycerol, n-C14:0) (periplasm) (EC 3.1.1.5), encoded by (Vibrio_splendidus_S43_bc38__testmultiplegenomes.RAST.CDS.3894 or Vibrio_splendidus_S43_bc38__testmultiplegenomes.RAST.CDS.1848) or Vibrio_splendidus_S43_bc38__testmultiplegenomes.RAST.CDS.82.
- H2O + 1-Acyl-sn-glycero-3-phosphoglycerol octadec-11-enoyl ⇌ H+ + Glycerophosphoglycerol + octadecenoate in the cytosol_0. Lysophospholipase L1 (2-acylglycerophosphoglycerol, n-C18:1) (periplasm) (EC 3.1.1.5), encoded by (Vibrio_splendidus_S43_bc38__testmultiplegenomes.RAST.CDS.1848 or Vibrio_splendidus_S43_bc38__testmultiplegenomes.RAST.CDS.3894) or Vibrio_splendidus_S43_bc38__testmultiplegenomes.RAST.CDS.82.
- H2O + 2-Acyl-sn-glycero-3-phosphoglycerol hexadec-9-enoyl ⇌ H+ + Glycerophosphoglycerol + hexadecenoate in the cytosol_0. Lysophospholipase L2 (2-acylglycerophosphoglycerol, n-C16:1) (EC 3.1.1.5), encoded by (Vibrio_splendidus_S43_bc38__testmultiplegenomes.RAST.CDS.3894 or Vibrio_splendidus_S43_bc38__testmultiplegenomes.RAST.CDS.1848) or Vibrio_splendidus_S43_bc38__testmultiplegenomes.RAST.CDS.82.
- ATP + hexadecenoate + 2-Acyl-sn-glycero-3-phosphoglycerol hexadec-9-enoyl → PPi + AMP + H+ + Phosphatidylglycerol dihexadec-9-enoyl in the cytosol_0. 2-acyl-glycerophospho-glycerol acyltransferase (n-C16:1) (EC 2.3.1.40), encoded by Vibrio_splendidus_S43_bc38__testmultiplegenomes.RAST.CDS.2352.
- ATP + CoA + hexadecenoate → PPi + AMP + Hexadecenoyl-CoA in the cytosol_0. fatty-acid--CoA ligase (hexadecenoate), peroxisomal, encoded by Vibrio_splendidus_S43_bc38__testmultiplegenomes.RAST.CDS.605 or Vibrio_splendidus_S43_bc38__testmultiplegenomes.RAST.CDS.882 or Vibrio_splendidus_S43_bc38__testmultiplegenomes.RAST.CDS.3361 or Vibrio_splendidus_S43_bc38__testmultiplegenomes.RAST.CDS.2865.
- H2O + 2-Acyl-sn-glycero-3-phosphoethanolamine hexadec-9-enoyl ⇌ H+ + Glycerophosphoethanolamine + hexadecenoate in the cytosol_0. Lysophospholipase L2 (2-acylglycerophosphoethanolamine, n-C16:1) (EC 3.1.1.5), encoded by (Vibrio_splendidus_S43_bc38__testmultiplegenomes.RAST.CDS.3894 or Vibrio_splendidus_S43_bc38__testmultiplegenomes.RAST.CDS.1848) or Vibrio_splendidus_S43_bc38__testmultiplegenomes.RAST.CDS.82.
- H2O + 1-Acyl-sn-glycero-3-phosphoethanolamine tetradec-7-enoyl ⇌ H+ + Glycerophosphoethanolamine + tetradecenoate in the cytosol_0. Lysophospholipase L1 (2-acylglycerophosphoethanolamine, n-C14:1) (periplasm) (EC 3.1.1.5), encoded by (Vibrio_splendidus_S43_bc38__testmultiplegenomes.RAST.CDS.3894 or Vibrio_splendidus_S43_bc38__testmultiplegenomes.RAST.CDS.1848) or Vibrio_splendidus_S43_bc38__testmultiplegenomes.RAST.CDS.82.
- ATP + tetradecenoate + 2-Acyl-sn-glycero-3-phosphoethanolamine tetradec-7-enoyl → PPi + AMP + H+ + phosphatidylethanolamine ditetradec-7-enoyl in the cytosol_0. 2-acyl-glycerophospho-ethanolamine acyltransferase (n-C14:1) (EC 2.3.1.40), encoded by Vibrio_splendidus_S43_bc38__testmultiplegenomes.RAST.CDS.2352.
- ATP + octadecenoate + 2-Acyl-sn-glycero-3-phosphoglycerol octadec-11-enoyl → PPi + AMP + H+ + Phosphatidylglycerol dioctadec-11-enoyl in the cytosol_0. 2-acyl-glycerophospho-glycerol acyltransferase (n-C18:1) (EC 2.3.1.40), encoded by Vibrio_splendidus_S43_bc38__testmultiplegenomes.RAST.CDS.2352.
- ATP + octadecenoate + 2-Acyl-sn-glycero-3-phosphoethanolamine octadec-11-enoyl → PPi + AMP + H+ + phosphatidylethanolamine dioctadec-11-enoyl in the cytosol_0. 2-acyl-glycerophospho-ethanolamine acyltransferase (n-C18:1) (EC 2.3.1.40), encoded by Vibrio_splendidus_S43_bc38__testmultiplegenomes.RAST.CDS.2352.
- ATP + CoA + octadecenoate → PPi + AMP + Octadecenoyl-CoA in the cytosol_0. fatty-acid--CoA ligase (octadecenoate), encoded by Vibrio_splendidus_S43_bc38__testmultiplegenomes.RAST.CDS.605 or Vibrio_splendidus_S43_bc38__testmultiplegenomes.RAST.CDS.882 or Vibrio_splendidus_S43_bc38__testmultiplegenomes.RAST.CDS.3361 or Vibrio_splendidus_S43_bc38__testmultiplegenomes.RAST.CDS.2865.
- → DNA replication in the cytosol_0. DNA replication, encoded by (Vibrio_splendidus_S43_bc38__testmultiplegenomes.RAST.CDS.1352 or Vibrio_splendidus_S43_bc38__testmultiplegenomes.RAST.CDS.753) or (Vibrio_splendidus_S43_bc38__testmultiplegenomes.RAST.CDS.2 and Vibrio_splendidus_S43_bc38__testmultiplegenomes.RAST.CDS.4 and Vibrio_splendidus_S43_bc38__testmultiplegenomes.RAST.CDS.2931 and Vibrio_splendidus_S43_bc38__testmultiplegenomes.RAST.CDS.917 and Vibrio_splendidus_S43_bc38__testmultiplegenomes.RAST.CDS.1127 and Vibrio_splendidus_S43_bc38__testmultiplegenomes.RAST.CDS.2539 and Vibrio_splendidus_S43_bc38__testmultiplegenomes.RAST.CDS.1029 and Vibrio_splendidus_S43_bc38__testmultiplegenomes.RAST.CDS.203 and Vibrio_splendidus_S43_bc38__testmultiplegenomes.RAST.CDS.1235 and Vibrio_splendidus_S43_bc38__testmultiplegenomes.RAST.CDS.741 and Vibrio_splendidus_S43_bc38__testmultiplegenomes.RAST.CDS.1) or Vibrio_splendidus_S43_bc38__testmultiplegenomes.RAST.CDS.1216 or Vibrio_splendidus_S43_bc38__testmultiplegenomes.RAST.CDS.582 or Vibrio_splendidus_S43_bc38__testmultiplegenomes.RAST.CDS.369 or Vibrio_splendidus_S43_bc38__testmultiplegenomes.RAST.CDS.2854.
- H2O + ATP + GTP + Sulfate → Phosphate + PPi + GDP + H+ + APS in the cytosol_0. Sulfate adenyltransferase, encoded by Vibrio_splendidus_S43_bc38__testmultiplegenomes.RAST.CDS.309 and Vibrio_splendidus_S43_bc38__testmultiplegenomes.RAST.CDS.310.
- Succinylbenzoyl-CoA → CoA + 1-4-Dihydroxy-2-naphthoate in the cytosol_0. O-Succinylbenzoyl-CoA 1,4-dihydroxy-2-naphthoate-lyase (EC 4.1.3.36), encoded by Vibrio_splendidus_S43_bc38__testmultiplegenomes.RAST.CDS.2357.
- 12-methyl-3-hydroxy-tetra-decanoyl-ACP ⇌ H2O + 12-methyl-trans-tetra-dec-2-enoyl-ACP in the cytosol_0. 12-methyl-3-hydroxy-tetra-decanoyl-ACP hydro-lyase (EC 4.2.1.0), encoded by Vibrio_splendidus_S43_bc38__testmultiplegenomes.RAST.CDS.1529.
- H2O + LACT ⇌ D-Glucose + Galactose in the cytosol_0. Lactose galactohydrolase (EC 3.2.1.108, 3.2.1.23), encoded by Vibrio_splendidus_S43_bc38__testmultiplegenomes.RAST.CDS.4179 or Vibrio_splendidus_S43_bc38__testmultiplegenomes.RAST.CDS.631.
- H2O + Maltopentaose ⇌ D-Glucose + Maltotetraose in the cytosol_0. Maltodextrin glucosidase (maltopentaose), encoded by Vibrio_splendidus_S43_bc38__testmultiplegenomes.RAST.CDS.999.
- H2O + Maltohexaose ⇌ D-Glucose + Maltopentaose in the cytosol_0. Maltodextrin glucosidase (maltohexaose), encoded by Vibrio_splendidus_S43_bc38__testmultiplegenomes.RAST.CDS.999.
- Maltose + Maltohexaose ⇌ D-Glucose + Maltoheptaose in the cytosol_0. Amylomaltase (maltohexaose) (EC 2.4.1.25), encoded by Vibrio_splendidus_S43_bc38__testmultiplegenomes.RAST.CDS.4572.
- Phosphate + Maltopentaose ⇌ Glucose-1-phosphate + Maltotetraose in the cytosol_0. Maltodextrin phosphorylase (maltopentaose), encoded by Vibrio_splendidus_S43_bc38__testmultiplegenomes.RAST.CDS.4571.
- Phosphate + Maltohexaose ⇌ Glucose-1-phosphate + Maltopentaose in the cytosol_0. Maltodextrin phosphorylase (maltohexaose), encoded by Vibrio_splendidus_S43_bc38__testmultiplegenomes.RAST.CDS.4571.
- H2O + Bis(5'-adenosyl) pentaphosphate ⇌ ATP + ADP in the cytosol_0. P1 P5 bis5 adenosylpentaphosphate nucleotidohydrolase ATP forming (EC 3.6.1.61), encoded by Vibrio_splendidus_S43_bc38__testmultiplegenomes.RAST.CDS.2884.
- 8-methyl-3-hydroxy-decanoyl-ACP ⇌ H2O + 8-methyl-trans-dec-2-enoyl-ACP in the cytosol_0. 8-methyl-3-hydroxy-decanoyl-ACP hydro-lyase (EC 4.2.1.0), encoded by Vibrio_splendidus_S43_bc38__testmultiplegenomes.RAST.CDS.1529.
- S-Adenosyl-L-methionine + Tetrahydropteroyltri-L-glutamate → S-Adenosyl-homocysteine + H+ + 5-Methyltetrahydropteroyltri-L-glutamate in the cytosol_0. Methyltransferase (EC 2.1.1.-), encoded by Vibrio_splendidus_S43_bc38__testmultiplegenomes.RAST.CDS.1386 or Vibrio_splendidus_S43_bc38__testmultiplegenomes.RAST.CDS.1187.
- ATP + 1,2-Diacyl-sn-glycerol ditetradec-7-enoyl → ADP + 1,2-ditetradec-7-enoyl-sn-glycerol 3-phosphate in the cytosol_0. diacylglycerol kinase (n-C14:1) (EC 2.7.1.107), encoded by Vibrio_splendidus_S43_bc38__testmultiplegenomes.RAST.CDS.108.
- CTP + 1,2-ditetradec-7-enoyl-sn-glycerol 3-phosphate → PPi + H+ + CDP-1,2-ditetradec-7-enoylglycerol in the cytosol_0. CDP-diacylglycerol synthetase (n-C14:1) (EC 2.7.7.41), encoded by Vibrio_splendidus_S43_bc38__testmultiplegenomes.RAST.CDS.731.
- ATP + 1,2-Dianteisoheptadecanoyl-sn-glycerol ⇌ ADP + 1,2-dianteisoheptadecanoyl-sn-glycerol 3-phosphate in the cytosol_0. anteisoheptadecanoyl-Diacylglycerol kinase (EC 2.7.1.107), encoded by Vibrio_splendidus_S43_bc38__testmultiplegenomes.RAST.CDS.108.
- CTP + 1,2-dianteisoheptadecanoyl-sn-glycerol 3-phosphate → PPi + H+ + CDP-1,2-dianteisoheptadecanoylglycerol in the cytosol_0. anteisoheptadecanoyl-phosphatidate cytidylyltransferase (EC 2.7.7.41), encoded by Vibrio_splendidus_S43_bc38__testmultiplegenomes.RAST.CDS.731.
- 5-methyl-3-hydroxy-hexanoyl-ACP ⇌ H2O + 5-methyl-trans-hex-2-enoyl-ACP in the cytosol_0. 5-methyl-3-hydroxy-hexanoyl-ACP hydro-lyase (EC 4.2.1.0), encoded by Vibrio_splendidus_S43_bc38__testmultiplegenomes.RAST.CDS.737 or Vibrio_splendidus_S43_bc38__testmultiplegenomes.RAST.CDS.1529.
- 7-methyl-3-hydroxy-octanoyl-ACP ⇌ H2O + 7-methyl-trans-oct-2-enoyl-ACP in the cytosol_0. 7-methyl-3-hydroxy-octanoyl-ACP hydro-lyase (EC 4.2.1.0), encoded by Vibrio_splendidus_S43_bc38__testmultiplegenomes.RAST.CDS.737 or Vibrio_splendidus_S43_bc38__testmultiplegenomes.RAST.CDS.1529.
- 2 GSH + H+ + Arsenate ⇌ H2O + Oxidized glutathione + Arsenite in the cytosol_0. arsenate reductase, encoded by Vibrio_splendidus_S43_bc38__testmultiplegenomes.RAST.CDS.3969.
- H2O + ATP + Selenomethionine → Phosphate + PPi + H+ + Se-Adenosylselenomethionine in the cytosol_0. ATP L selenomethione S adenosyltransferase (EC 2.5.1.6), encoded by Vibrio_splendidus_S43_bc38__testmultiplegenomes.RAST.CDS.430.
- NAD + TTP → NADP + H+ + dTDP in the cytosol_0. NAD kinase (dTTP) (EC 2.7.1.23), encoded by Vibrio_splendidus_S43_bc38__testmultiplegenomes.RAST.CDS.2610.
- 24 UDP-N-acetylglucosamine + Palmitoyllipoteichoic acid (n=24), linked, unsubstituted ⇌ 24 UDP + Palmitoyllipoteichoic acid (n=24), linked, N-acetyl-D-glucosamine in the cytosol_0. palmitoyl-lipoteichoic acid synthesis (n=24), linked, N-acetylglucosamine substituted (EC 2.7.8.-), encoded by Vibrio_splendidus_S43_bc38__testmultiplegenomes.RAST.CDS.3050.
- H2O + gly-pro-L → Glycine + L-Proline in the cytosol_0. methionyl aminopeptidase, encoded by Vibrio_splendidus_S43_bc38__testmultiplegenomes.RAST.CDS.725 or Vibrio_splendidus_S43_bc38__testmultiplegenomes.RAST.CDS.254 or Vibrio_splendidus_S43_bc38__testmultiplegenomes.RAST.CDS.4394 or (Vibrio_splendidus_S43_bc38__testmultiplegenomes.RAST.CDS.1519 or Vibrio_splendidus_S43_bc38__testmultiplegenomes.RAST.CDS.1518) or Vibrio_splendidus_S43_bc38__testmultiplegenomes.RAST.CDS.370 or Vibrio_splendidus_S43_bc38__testmultiplegenomes.RAST.CDS.254 or Vibrio_splendidus_S43_bc38__testmultiplegenomes.RAST.CDS.2660.
- L-Proline + Ubiquinone-8 → H+ + 1-Pyrroline-5-carboxylate + Ubiquinol-8 in the cytosol_0. proline oxidase (EC 1.5.1.2), encoded by Vibrio_splendidus_S43_bc38__testmultiplegenomes.RAST.CDS.4345.
- ATP + CoA + fa4 → PPi + AMP + fa4coa in the cytosol_0. FACOAL150(anteiso) (EC 6.2.1.3), encoded by Vibrio_splendidus_S43_bc38__testmultiplegenomes.RAST.CDS.882 or Vibrio_splendidus_S43_bc38__testmultiplegenomes.RAST.CDS.2865 or Vibrio_splendidus_S43_bc38__testmultiplegenomes.RAST.CDS.3361 or Vibrio_splendidus_S43_bc38__testmultiplegenomes.RAST.CDS.605.
- (R)-3-Hydroxyacyl-[acyl-carrier protein] ⇌ H2O + But-2-enoyl-[acyl-carrier protein] in the cytosol_0. 3-hydroxyacyl-[acyl-carrier-protein] dehydratase (n-C4:0) (EC 4.2.1.58), encoded by Vibrio_splendidus_S43_bc38__testmultiplegenomes.RAST.CDS.1529.
- ATP + 1,2-Diisopentadecanoyl-sn-glycerol ⇌ ADP + 1,2-diisopentadecanoyl-sn-glycerol 3-phosphate in the cytosol_0. isopentadecanoyl-Diacylglycerol kinase (EC 2.7.1.107), encoded by Vibrio_splendidus_S43_bc38__testmultiplegenomes.RAST.CDS.108.
- CTP + 1,2-diisopentadecanoyl-sn-glycerol 3-phosphate → PPi + H+ + CDP-1,2-diisopentadecanoylglycerol in the cytosol_0. isopentadecanoyl-phosphatidate cytidylyltransferase (EC 2.7.7.41), encoded by Vibrio_splendidus_S43_bc38__testmultiplegenomes.RAST.CDS.731.